FoF1-type ATP synthase in Acididesulfobacillus acetoxydans

Genome GCF_902729405.1 (Clostridia); 8 of 12 orthologous groups present.

- AtpA, FoF1-type ATP synthase, alpha subunit (COG0056; EC 7.1.2.2): MNU25_RS01695 (WP_240983500.1, 502 aa)
  ATP + H2O + 4 H(+)(in) = ADP + phosphate + 5 H(+)(out)
- AtpD, FoF1-type ATP synthase, beta subunit (COG0055; EC 7.1.2.2): MNU25_RS01685 (WP_240983498.1, 465 aa)
  ATP + H2O + 4 H(+)(in) = ADP + phosphate + 5 H(+)(out)
- AtpG, FoF1-type ATP synthase, gamma subunit (COG0224; EC 7.1.2.2): MNU25_RS01690 (WP_240983499.1, 281 aa)
  ATP + H2O + 4 H(+)(in) = ADP + phosphate + 5 H(+)(out)
- AtpH, FoF1-type ATP synthase, delta subunit (COG0712; EC 7.1.2.2): MNU25_RS01700 (WP_240983501.1, 184 aa)
  ATP + H2O + 4 H(+)(in) = ADP + phosphate + 5 H(+)(out)
- AtpC, FoF1-type ATP synthase, epsilon subunit (COG0355; EC 7.1.2.2): MNU25_RS01680 (WP_240983497.1, 138 aa)
  ATP + H2O + 4 H(+)(in) = ADP + phosphate + 5 H(+)(out)
- AtpB, FoF1-type ATP synthase, membrane subunit a (COG0356; EC 7.1.2.2): MNU25_RS01715 (WP_240986688.1, 238 aa)
  ATP + H2O + 4 H(+)(in) = ADP + phosphate + 5 H(+)(out)
- AtpF, FoF1-type ATP synthase, membrane subunit b or b' (COG0711; EC 7.1.2.2): MNU25_RS01705 (WP_240983502.1, 162 aa)
  ATP + H2O + 4 H(+)(in) = ADP + phosphate + 5 H(+)(out)
- AtpE, FoF1-type ATP synthase, membrane subunit c/Archaeal/vacuolar-type H+-ATPase, subunit K (COG0636; EC 7.1.2.2): MNU25_RS01710 (WP_047831126.1, 75 aa)
  ATP + H2O + 4 H(+)(in) = ADP + phosphate + 5 H(+)(out)
Not found in this genome: AtpI (COG3312), AtpZ (COG5336), Atp1 (COG5756), AtpR (COG5757)
